Organism: Anseongella ginsenosidimutans Gsoil 524, genome GCF_008033235.1 (Bacteroidota); 7 of 9 orthologous groups of one pathway present.

- SecA, Preprotein translocase subunit SecA (COG0653): FRZ59_RS02565 (WP_132127434.1, 1101 aa)
- SecE, Preprotein translocase subunit SecE (COG0690): FRZ59_RS08280 (WP_132129445.1, 63 aa)
- SecG, Protein translocase subunit SecG (COG1314): FRZ59_RS02395 (WP_132127466.1, 121 aa)
- SecY, Preprotein translocase subunit SecY (COG0201): FRZ59_RS18030 (WP_132130409.1, 441 aa)
- Srp, Signal recognition particle GTPase Srp/Ffh (COG0541): FRZ59_RS03740 (WP_132127987.1, 440 aa)
- FtsY, Signal recognition particle GTPase FtsY (COG0552): FRZ59_RS09345 (WP_132130293.1, 324 aa)
- YidC, Membrane protein insertase Oxa1/YidC/SpoIIIJ (COG0706): FRZ59_RS10630 (WP_132130215.1, 607 aa)
Not found in this genome: SecB (COG1952), Oxa1 (COG1422)

Pathway or system: Sec pathway.
